Organism: Nipponia nippon. Proteins placed by automatic annotation (unreviewed entries).

Sub-pathway: acetoacetate from (S)-3-hydroxy-3-methylglutaryl-CoA
Step 1 of 1: hydroxymethylglutaryl-CoA lyase (EC 4.1.3.4). Genes: Y956_14934 (A0A091VK12), Y956_07077 (A0A091VX88)
  (3S)-3-hydroxy-3-methylglutaryl-CoA = acetoacetate + acetyl-CoA [RHEA:24404]

Pathway: (S)-3-hydroxy-3-methylglutaryl-CoA degradation (metabolic intermediate metabolism) in Nipponia nippon.
